Bacterial chemotaxis - Yersinia hibernica CFS1934
KEGG pathway yhi02030
Organism: Yersinia hibernica CFS1934 (Prokaryotes > Bacteria > Enterobacteria > Yersinia)
Genes are placed on KEGG's reference pathway by orthology. The organism may not use every step.
Class: Cellular Processes > Cell motility

Interactions and regulation (reference wiring, genes placed by orthology)
- cheA activates cheY, D5F51_10880 [cheB] and D5F51_11370 [cheV] by phosphorylation.
- D5F51_10880 [cheB] activates and inhibits D5F51_05475 [mcp] group (D5F51_05475 [mcp], D5F51_12175 [mcp], D5F51_12840 [mcp], D5F51_19155 [mcp], D5F51_22140 [mcp], D5F51_10895 [tsr], D5F51_02320 [tsr], D5F51_21900 [tar], D5F51_10945 [trg], D5F51_10890 [tap]) and D5F51_06710 [aer] by demethylation.
- D5F51_06710 [aer] activates the complex of cheW + cheA.
- D5F51_05475 [mcp] group activates the complex of cheW + cheA.
- cheY acts indirectly on the complex of fliN + fliM + fliG.
- The complex of fliN + fliM + fliG acts indirectly on the complex of motA + motB.
- cheR activates and inhibits D5F51_05475 [mcp] group and D5F51_06710 [aer] by methylation.
- cheZ inhibits cheY by dephosphorylation.
- fliN inhibits cheY by dephosphorylation.
- Maltose activates malE.
- malE activates D5F51_21900 [tar].
- D5F51_21900 [tar] activates the complex of cheW + cheA.
- D-Ribose activates rbsB.
- rbsB activates D5F51_10945 [trg].
- D5F51_10945 [trg] activates the complex of cheW + cheA.
- D-Galactose activates mglB.
- mglB activates D5F51_10945 [trg].
- Dipeptide activates D5F51_21640 [dppA].
- D5F51_21640 [dppA] activates D5F51_10890 [tap].
- D5F51_10890 [tap] activates the complex of cheW + cheA.
- Serine activates D5F51_10895 [tsr]/D5F51_02320 [tsr].
- D5F51_10895 [tsr]/D5F51_02320 [tsr] activates the complex of cheW + cheA.
- L-Aspartate activates D5F51_21900 [tar].

Genes
- D5F51_05475: methyl-accepting chemotaxis protein [K03406]
- D5F51_12175: PAS domain S-box protein [K03406]
- D5F51_12840: methyl-accepting chemotaxis protein [K03406]
- D5F51_19155: methyl-accepting chemotaxis protein [K03406]
- D5F51_22140: methyl-accepting chemotaxis protein [K03406]
- D5F51_10895: HAMP domain-containing protein [K05874]
- D5F51_02320: HAMP domain-containing protein [K05874]
- D5F51_21900: HAMP domain-containing protein [K05875]
- D5F51_10945: HAMP domain-containing protein [K05876]
- D5F51_10890: HAMP domain-containing protein [K05877]
- D5F51_06710: PAS domain S-box protein [K03776]
- malE (D5F51_20455): maltose/maltodextrin ABC transporter substrate-binding protein MalE [K10108]
- rbsB (D5F51_00060): ribose ABC transporter substrate-binding protein RbsB [K10439]
- mglB (D5F51_12005): galactose/glucose ABC transporter substrate-binding protein MglB [K10540]
- D5F51_21640: ABC transporter substrate-binding protein [K12368]
- cheA (D5F51_10905): chemotaxis protein CheA [K03407; EC 2.7.13.3]
- cheW (D5F51_10900): chemotaxis protein CheW [K03408]
- cheY (D5F51_10875): chemotaxis protein CheY [K03413]
- cheZ (D5F51_10870): protein phosphatase CheZ [K03414]
- D5F51_10880: chemotaxis response regulator protein-glutamate methylesterase [K03412; EC 3.1.1.61, 3.5.1.44]
- D5F51_11370: chemotaxis signal transduction protein CheV [K03415]
- cheR (D5F51_10885): protein-glutamate O-methyltransferase CheR [K00575; EC 2.1.1.80]
- fliG (D5F51_10725): flagellar motor switch protein FliG [K02410]
- fliM (D5F51_10755): flagellar motor switch protein FliM [K02416]
- fliN (D5F51_10760): flagellar motor switch protein FliN [K02417]
- motA (D5F51_10915): flagellar motor stator protein MotA [K02556]
- motB (D5F51_10910): motility protein MotB [K02557]
